A KEGG organism pathway
Organism: Anabaena sp. WA102 (Prokaryotes > Bacteria > Cyanobacteriota > Anabaena)
Derived from the reference map by orthology, which does not show that the pathway is active here.

[Reactions]
  UDP-N-acetyl-alpha-D-glucosamine => UDP-3-O-(3-hydroxytetradecanoyl)-N-acetylglucosamine. (3R)-3-Hydroxytetradecanoyl-[acyl-carrier protein] + UDP-N-acetyl-alpha-D-glucosamine <=> Acyl-carrier protein + UDP-3-O-(3-hydroxytetradecanoyl)-N-acetylglucosamine (R04567, EC 2.3.1.129). Catalysed by UDP-N-acetylglucosamine acyltransferase: AA650_22280.
  UDP-3-O-(3-hydroxytetradecanoyl)-N-acetylglucosamine => UDP-3-O-(3-hydroxytetradecanoyl)-D-glucosamine. UDP-3-O-(3-hydroxytetradecanoyl)-N-acetylglucosamine + H2O <=> UDP-3-O-(3-hydroxytetradecanoyl)-D-glucosamine + Acetate (R04587, EC 3.5.1.108). Catalysed by UDP-3-O-[3-hydroxymyristoyl] N-acetylglucosamine deacetylase: AA650_22290.
  UDP-3-O-(3-hydroxytetradecanoyl)-D-glucosamine => UDP-2,3-bis(3-hydroxytetradecanoyl)glucosamine. UDP-3-O-(3-hydroxytetradecanoyl)-D-glucosamine + (3R)-3-Hydroxytetradecanoyl-[acyl-carrier protein] <=> UDP-2,3-bis(3-hydroxytetradecanoyl)glucosamine + Acyl-carrier protein (R04550, EC 2.3.1.191). Catalysed by UDP-3-O-[3-hydroxymyristoyl] glucosamine N-acyltransferase: AA650_03425.
  UDP-2,3-bis(3-hydroxytetradecanoyl)glucosamine + Lipid X => Lipid A disaccharide. UDP-2,3-bis(3-hydroxytetradecanoyl)glucosamine + Lipid X <=> UDP + Lipid A disaccharide (R04606, EC 2.4.1.182). Catalysed by lipid-A-disaccharide synthase: AA650_22275.

[Compounds on the reference map, across all species]
UDP-N-acetyl-alpha-D-glucosamine; Acyl-carrier protein; 3-Deoxy-D-manno-octulosonate; Octadecanoyl-[acyl-carrier protein]; CMP-3-deoxy-D-manno-octulosonate; UDP-2,3-bis(3-hydroxytetradecanoyl)glucosamine; UDP-3-O-(3-hydroxytetradecanoyl)-N-acetylglucosamine; Lipid X; 2,3,2'3'-Tetrakis(3-hydroxytetradecanoyl)-D-glucosaminyl-1,6-beta-D-glucosamine 1,4'-bisphosphate; Lipid A disaccharide; Dodecanoyl-[acyl-carrier protein]; Tetradecanoyl-[acp]; UDP-3-O-(3-hydroxytetradecanoyl)-D-glucosamine; 3-Deoxy-D-manno-octulosonyl-lipid IV(A); KDO2-lipid IVA; KDO2-lipid A; Lauroyl-KDO2-lipid IV(A); ADP-L-glycero-beta-D-manno-heptose; Undecaprenyl phosphate alpha-L-Ara4N; 4-O-Phospho-alpha-Kdo-(2->6)-lipid IVA; Lipid IIA; alpha-Kdo-(2->4)-alpha-Kdo-(2->6)-[4-P-L-Ara4N]-lipid A; (9Z)-Hexadec-9-enoyl-KDO2-lipid IV(A); KDO2-lipid A 1-diphosphate; PEtN-KDO2-lipid A; KDO2-lipid A 1-(2-aminoethyl diphosphate); KDO2-lipid A 1,4'-bis(2-aminoethyl diphosphate); Lipid IVB; Deacyl-lipid IVB; Deacyl-lipid IVA; H. pylori KDO2-lipid A; Palmitoleoyl-myristoyl-KDO2-lipid A; 3'-O-Deacylated KDO2-lipid A; C16-KDO2-lipid A; 1-Dephospho-KDO2-lipid A; 1-PEtN-KDO2-lipid A; 1-PEtN-KDO-lipid A; 4'-Dephosphorylated 1-PEtN-KDO-lipid A; H. pylori KDO-lipid A; Stearoyl-KDO2-lipid IVA; Lipid IIB; (S)-2-Hydroxymyristate-modified lipid A; H. pylori KDO2-lipid IVA

This pathway is Lipopolysaccharide biosynthesis - Anabaena sp. WA102.
KEGG pathway awa00540
Class: Metabolism > Glycan biosynthesis and metabolism

Lipopolysaccharide (LPS) is the major component of the outer membrane of Gram-negative bacteria consisting of three domains: a hydrophobic anchor called lipid A, a non-repeating core oligosaccharide (OS) and a repetitive glycan polymer called O-antigen or O-polysaccharide (O-PS). The enzymes for the biosynthesis of lipid A are well conserved among Gram-negative bacterial species. The core OS connecting lipid A with O-antigen is divided into inner and outer parts. Five core types, K-12 and R1-R4, are identified in Escherichia coli, with the common inner part composed of Kdo (ketodeoxyoctulosonic acid) and Hep (heptose) residues and the outer part made of various sugar residues. O-antigen is the most variable part used for serotyping of pathogenic Escherichia coli, where about 170 types are known. All three domains are involved in toxicity, pathogenicity, antimicrobial resistance and other activities.

[Related pathways]
  Amino sugar and nucleotide sugar metabolism; Biosynthesis of various nucleotide sugars
